A KEGG organism pathway
Organism: Syntrophomonas wolfei (Prokaryotes > Bacteria > Clostridia > Syntrophomonas)
The steps and any description are KEGG's general ones. This genome's genes are matched to them by orthology.

## Interactions and regulation (reference wiring, genes placed by orthology)
* Swol_0874 [cheA]/Swol_1332 [cheA]/Swol_1455 [cheA] activates Swol_0334 [cheY] group (Swol_0334 [cheY], Swol_0355 [cheY], Swol_0863 [cheY], Swol_1327 [cheY], Swol_1333 [cheY], Swol_1448 [cheY], Swol_1456 [cheY]) and Swol_0873 [cheB]/Swol_1329 [cheB]/Swol_1449 [cheB] by phosphorylation.
* Swol_0873 [cheB]/Swol_1329 [cheB]/Swol_1449 [cheB] activates and inhibits Swol_0927 [mcp] group (Swol_0927 [mcp], Swol_1451 [mcp], Swol_2151 [mcp], Swol_2152 [mcp], Swol_2162 [mcp]) by demethylation.
* Swol_0927 [mcp] group activates the complex of Swol_0875 [cheW]/Swol_1450 [cheW]/Swol_1886 [cheW] + Swol_0874 [cheA]/Swol_1332 [cheA]/Swol_1455 [cheA].
* Swol_0334 [cheY] group acts indirectly on the complex of Swol_0862 [fliN] + Swol_0861 [fliM].
* Swol_0334 [cheY] group dissociates from Swol_0335 [cheC]/Swol_0876 [cheC].
* Swol_0335 [cheC]/Swol_0876 [cheC] binds Swol_0877 [cheD].
* Swol_0877 [cheD] activates Swol_0927 [mcp] group.
* The complex of Swol_0862 [fliN] + Swol_0861 [fliM] acts indirectly on the complex of Swol_0239 [motA] + Swol_0240 [motB].
* Swol_0695 [cheR]/Swol_1330 [cheR]/Swol_1457 [cheR] activates and inhibits Swol_0927 [mcp] group by methylation.
* Swol_1446 [cheX]/Swol_1447 [cheX] inhibits Swol_0334 [cheY] group by dephosphorylation.
* Swol_0862 [fliN] inhibits Swol_0334 [cheY] group by dephosphorylation.

## Genes
* Swol_0927: putative methyl-accepting chemotaxis sensory transducer [K03406]
* Swol_1451: putative methyl-accepting chemotaxis sensory transducer [K03406]
* Swol_2151: putative methyl-accepting chemotaxis sensory transducer [K03406]
* Swol_2152: putative methyl-accepting chemotaxis sensory transducer [K03406]
* Swol_2162: putative methyl-accepting chemotaxis sensory transducer [K03406]
* Swol_0874: putative CheA signal transduction histidine kinases [K03407; EC 2.7.13.3]
* Swol_1332: putative CheA signal transduction histidine kinases [K03407; EC 2.7.13.3]
* Swol_1455: CheA signal transduction histidine kinase [K03407; EC 2.7.13.3]
* Swol_0875: CheW protein [K03408]
* Swol_1450: CheW protein [K03408]
* Swol_1886: CheW protein [K03408]
* Swol_0334: response regulator receiver protein [K03413]
* Swol_0355: response regulator receiver protein [K03413]
* Swol_0863: response regulator receiver protein [K03413]
* Swol_1327: response regulator receiver protein [K03413]
* Swol_1333: response regulator receiver protein [K03413]
* Swol_1448: response regulator receiver protein [K03413]
* Swol_1456: response regulator receiver protein [K03413]
* Swol_0335: CheC, inhibitor of MCP methylation [K03410]
* Swol_0876: CheC, inhibitor of MCP methylation [K03410]
* Swol_1446: CheX protein (uncharacterized ORF in chemotaxis operon) [K03409]
* Swol_1447: chemotaxis operon protein [K03409]
* Swol_0873: Protein-glutamate methylesterase [K03412; EC 3.1.1.61, 3.5.1.44]
* Swol_1329: Protein-glutamate methylesterase [K03412; EC 3.1.1.61, 3.5.1.44]
* Swol_1449: Protein-glutamate methylesterase [K03412; EC 3.1.1.61, 3.5.1.44]
* Swol_0877: CheD, stimulates methylation of MCP proteins [K03411; EC 3.5.1.44]
* Swol_0695: MCP methyltransferase, CheR-type [K00575; EC 2.1.1.80]
* Swol_1330: MCP methyltransferase, CheR-type [K00575; EC 2.1.1.80]
* Swol_1457: MCP methyltransferase, CheR-type [K00575; EC 2.1.1.80]
* Swol_0861: conserved hypothetical protein [K02416]
* Swol_0862: CheC, inhibitor of MCP methylation [K02417]
* Swol_0239: conserved hypothetical protein [K02556]
* Swol_0240: conserved hypothetical protein [K02557]

The pathway described above: Bacterial chemotaxis - Syntrophomonas wolfei
KEGG pathway swo02030
Class: Cellular Processes > Cell motility

Chemotaxis is the process by which cells sense chemical gradients in their environment and then move towards more favorable conditions. In chemotaxis, events at the receptors control autophosphorylation of the CheA histidine kinase, and the phosphohistidine is the substrate for the response regulator CheY, which catalyzes the transfer of the phosphoryl group to a conserved aspartate. The resulting CheY-P can interact with the switch mechanism in the motor. This interaction causes a change in behavior, such as in direction or speed of rotation of flagella.
